Redox homeostasis > tocopherol biosynthesis
Helianthus annuus, MapMan bin assignment (PLAZA 5.0)

Identifier: 10.6
Parent bin: Redox homeostasis
Child terms with annotated genes: Redox homeostasis > tocopherol biosynthesis > tyrosine aminotransferase (2); Redox homeostasis > tocopherol biosynthesis > 4-hydroxyphenylpyruvate dioxygenase (HPPD) (2); Redox homeostasis > tocopherol biosynthesis > homogentisate phytyltransferase (VTE2/HPT) (4); Redox homeostasis > tocopherol biosynthesis > MPBQ-methyltransferase (VTE3) (2); Redox homeostasis > tocopherol biosynthesis > tocopherol cyclase (VTE1/TC) (1); Redox homeostasis > tocopherol biosynthesis > gamma-tocopherol methyltransferase (VTE4/TMT) (4); Redox homeostasis > tocopherol biosynthesis > phytol kinase (VTE5) (6); Redox homeostasis > tocopherol biosynthesis > phytyl-phosphate kinase (VTE6) (2)

Redox homeostasis > tocopherol biosynthesis > tyrosine aminotransferase (2):
- HanXRQChr10g0302531
- HanXRQChr13g0389261

Redox homeostasis > tocopherol biosynthesis > 4-hydroxyphenylpyruvate dioxygenase (HPPD) (2):
HanXRQChr02g0055101, HanXRQChr14g0451901

Redox homeostasis > tocopherol biosynthesis > homogentisate phytyltransferase (VTE2/HPT) (4):
HanXRQChr09g0244481, HanXRQChr10g0308511, HanXRQChr10g0309181, HanXRQChr12g0358341

Redox homeostasis > tocopherol biosynthesis > MPBQ-methyltransferase (VTE3) (2):
HanXRQChr01g0006941 HanXRQChr04g0113911

Redox homeostasis > tocopherol biosynthesis > tocopherol cyclase (VTE1/TC) (1):
- HanXRQChr08g0236291

Redox homeostasis > tocopherol biosynthesis > gamma-tocopherol methyltransferase (VTE4/TMT) (4):
- HanXRQChr08g0217461
- HanXRQChr08g0217471
- HanXRQChr08g0217581
- HanXRQChr11g0342111

Redox homeostasis > tocopherol biosynthesis > phytol kinase (VTE5) (6):
HanXRQChr17g0547121 HanXRQChr10g0289371 HanXRQChr14g0456241 HanXRQChr08g0218011 HanXRQChr05g0130451 HanXRQChr04g0103701

Redox homeostasis > tocopherol biosynthesis > phytyl-phosphate kinase (VTE6) (2):
- HanXRQChr13g0389711
- HanXRQChr14g0439361
